One subsystem of AGORA2 Meiothermus silvanus DSM 9946, a genome-scale metabolic model of Meiothermus silvanus DSM 9946, version 2.01: 6 reactions and 3 genes.
Reactions are grouped by the subsystem they have in other AGORA2 strains.

- 5-Deoxy glucuronic acid ⇌ 2-deoxy-5-keto-D-gluconic acid in the cytoplasm. 5-deoxy-glucuronate isomerase (EC 5.3.1.-) (EC 5.3.1.30), encoded by MESIL_RS05035. MetaNetX MNXR18179.
- ATP + 2-deoxy-5-keto-D-gluconic acid → ADP + 6-phosphonato-5-dehydro-2-deoxy-D-gluconate(3-) + H+ in the cytoplasm. 2-Deoxy-5-Keto-D-gluconate kinase (EC 2.7.1.92), encoded by unknown gene and MESIL_RS05035. MetaNetX MNXR8291.
- H2O + 1D-myo-inositol 1-phosphate(2-) → myo-inositol + phosphate in the cytoplasm. Myo-Inositol 1-Phosphatase (EC 3.1.3.25), encoded by MESIL_RS07715. Rhea 27673; KEGG R01185; MetaNetX MNXR101570.
- myo-inositol + NAD+ → 2-Inosose + H+ + NADH in the cytoplasm. inositol 2 dehydrogenase (EC 1.1.1.18), encoded by MESIL_RS05030. MetaNetX MNXR3109.
- H2O + 1D-myo-inositol 3-phosphate(2-) → myo-inositol + phosphate in the cytoplasm. Myo-Inositol 3-Phosphatase (EC 3.1.3.25), encoded by MESIL_RS07715. Rhea 30742; KEGG R01187; MetaNetX MNXR101574.
- H2O + 1D-myo-inositol 4-phosphate(2-) → myo-inositol + phosphate in the cytoplasm. Myo-Inositol 4-Phosphatase (EC 3.1.3.25), encoded by MESIL_RS07715. Rhea 30738; KEGG R01186; MetaNetX MNXR101579.

Subsystem: Inositol phosphate metabolism